L-isoleucine biosynthesis in Paenibacillus kribbensis

Class: Amino-acid biosynthesis. Proteins placed by automatic annotation (unreviewed entries).

Sub-pathway: 2-oxobutanoate from L-threonine
Step 1 of 1: threonine ammonia-lyase (EC 4.3.1.19). Genes: ilvA (B4V02_21100, A0A222WSX4)
  L-threonine = 2-oxobutanoate + NH4(+) [RHEA:22108]

Sub-pathway: 2-oxobutanoate from pyruvate
Step 1 of 3: (R)-citramalate synthase (EC 2.3.3.21). Genes: B4V02_16255 (A0A222WNU3)
  pyruvate + acetyl-CoA + H2O = (3R)-citramalate + CoA + H(+) [RHEA:19045]

Sub-pathway: L-isoleucine from 2-oxobutanoate
Step 1 of 4: acetolactate synthase (EC 2.2.1.6). Genes: B4V02_17800 (A0A222WPD7), B4V02_17795 (A0A222WPK9)
  2 pyruvate + H(+) = (2S)-2-acetolactate + CO2 [RHEA:25249]
Step 2 of 4: ketol-acid reductoisomerase (NADP(+)) (EC 1.1.1.86); ketol-acid reductoisomerase [NAD(P)(+)] (EC 1.1.1.383). Genes: ilvC (B4V02_17790, A0A222WQZ0)
  (2R)-2,3-dihydroxy-3-methylbutanoate + NADP(+) = (2S)-2-acetolactate + NADPH + H(+) [RHEA:22068]
  (2R,3R)-2,3-dihydroxy-3-methylpentanoate + NADP(+) = (S)-2-ethyl-2-hydroxy-3-oxobutanoate + NADPH + H(+) [RHEA:13493]
Step 3 of 4: dihydroxy-acid dehydratase (EC 4.2.1.9). Genes: ilvD (B4V02_06605, A0A222WKS6)
  (2R)-2,3-dihydroxy-3-methylbutanoate = 3-methyl-2-oxobutanoate + H2O [RHEA:24809]
  (2R,3R)-2,3-dihydroxy-3-methylpentanoate = (S)-3-methyl-2-oxopentanoate + H2O [RHEA:27694]
Step 4 of 4: branched-chain-amino-acid transaminase (EC 2.6.1.42). Genes: ilvE (B4V02_06085, A0A222WJL0)
  L-isoleucine + 2-oxoglutarate = (S)-3-methyl-2-oxopentanoate + L-glutamate [RHEA:24801]
  L-valine + 2-oxoglutarate = 3-methyl-2-oxobutanoate + L-glutamate [RHEA:24813]
  L-leucine + 2-oxoglutarate = 4-methyl-2-oxopentanoate + L-glutamate [RHEA:18321]
